A KEGG organism pathway
Organism: Papilio polytes (common Mormon) (Eukaryotes > Animals > Insects > Lepidoptera)
Genes are placed on KEGG's reference pathway by orthology. The organism may not use every step.

Reaction sequence 1:
Step 1: 1-Phosphatidyl-D-myo-inositol => 1-Phosphatidyl-1D-myo-inositol 4-phosphate. ATP + 1-Phosphatidyl-D-myo-inositol <=> ADP + 1-Phosphatidyl-1D-myo-inositol 4-phosphate (R03361, EC 2.7.1.67). Catalysed by phosphatidylinositol 4-kinase A: Pi4KIIIalpha (106107997); phosphatidylinositol 4-kinase type 2: Pi4KIIalpha (106104318); phosphatidylinositol 4-kinase B: fwd (106103688).
Step 2: 1-Phosphatidyl-1D-myo-inositol 4-phosphate => 1-Phosphatidyl-D-myo-inositol 4,5-bisphosphate. ATP + 1-Phosphatidyl-1D-myo-inositol 4-phosphate <=> ADP + 1-Phosphatidyl-D-myo-inositol 4,5-bisphosphate (R03469, EC 2.7.1.68). Catalysed by 1-phosphatidylinositol-4-phosphate 5-kinase: 106101869.
Step 3: 1-Phosphatidyl-D-myo-inositol 4,5-bisphosphate => D-myo-Inositol 1,4,5-trisphosphate. 1-Phosphatidyl-D-myo-inositol 4,5-bisphosphate + H2O <=> D-myo-Inositol 1,4,5-trisphosphate + 1,2-Diacyl-sn-glycerol (R03435, EC 3.1.4.11). Catalysed by phosphatidylinositol phospholipase C, gamma-1: sl (106104480); phosphatidylinositol phospholipase C, beta: norpA (106101440); phosphatidylinositol phospholipase C, epsilon: 106107515.
Step 4: D-myo-Inositol 1,4,5-trisphosphate => 1D-myo-Inositol 1,3,4,5-tetrakisphosphate. ATP + D-myo-Inositol 1,4,5-trisphosphate <=> ADP + 1D-myo-Inositol 1,3,4,5-tetrakisphosphate (R03433, EC 2.7.1.127). Catalysed by 1D-myo-inositol-triphosphate 3-kinase: IP3K2 (106101562), IP3K1 (106109330).

Reaction sequence 2:
Step 1: 1D-myo-Inositol 1,3,4-trisphosphate => 1D-myo-Inositol 1,3,4,6-tetrakisphosphate. ATP + 1D-myo-Inositol 1,3,4-trisphosphate <=> ADP + 1D-myo-Inositol 1,3,4,6-tetrakisphosphate (R03429, EC 2.7.1.159). Catalysed by inositol-1,3,4-trisphosphate 5/6-kinase / inositol-tetrakisphosphate 1-kinase: 106101603.
Step 2: 1D-myo-Inositol 1,3,4,6-tetrakisphosphate => 1D-myo-Inositol 1,3,4,5,6-pentakisphosphate. ATP + 1D-myo-Inositol 1,3,4,6-tetrakisphosphate <=> ADP + 1D-myo-Inositol 1,3,4,5,6-pentakisphosphate (R03478, EC 2.7.1.140). Catalysed by inositol-polyphosphate multikinase: Ipk2 (106105167).
Step 3: 1D-myo-Inositol 1,3,4,5,6-pentakisphosphate => Phytic acid. Phytic acid + ADP <=> 1D-myo-Inositol 1,3,4,5,6-pentakisphosphate + ATP (R05202, EC 2.7.1.158). Catalysed by inositol-pentakisphosphate 2-kinase: 106111770.

Reaction sequence 3 (genes listed for only part of it):
Step 1: 1D-myo-Inositol 1,3,4,5-tetrakisphosphate => 1D-myo-Inositol 1,3,4-trisphosphate. 1D-myo-Inositol 1,3,4,5-tetrakisphosphate + H2O <=> 1D-myo-Inositol 1,3,4-trisphosphate + Orthophosphate (R03430, EC 3.1.3.56). Catalysed by inositol polyphosphate 5-phosphatase INPP5A: 5PtaseI (106106453); inositol polyphosphate 5-phosphatase INPP5J/K: 106107665.
Step 2: 1D-myo-Inositol 1,3,4-trisphosphate => D-myo-Inositol 3,4-bisphosphate. 1D-myo-Inositol 1,3,4-trisphosphate + H2O <=> D-myo-Inositol 3,4-bisphosphate + Orthophosphate (R03427, EC 3.1.3.57). Catalysed by inositol polyphosphate 1-phosphatase: Ipp (106103542).
Step 3: D-myo-Inositol 3,4-bisphosphate => 1D-myo-Inositol 3-phosphate. Reaction R04372. No gene is listed for this step.
Step 4: 1D-myo-Inositol 3-phosphate => myo-Inositol. 1D-myo-Inositol 3-phosphate + H2O <=> myo-Inositol + Orthophosphate (R01187, EC 3.1.3.25). Catalysed by myo-inositol-1(or 4)-monophosphatase: 106107092.

Further reactions:
* 1-Phosphatidyl-D-myo-inositol => Inositol 1-phosphate. 1-Phosphatidyl-D-myo-inositol + H2O <=> Inositol 1-phosphate + 1,2-Diacyl-sn-glycerol (R03332, EC 3.1.4.11). Catalysed by phosphatidylinositol phospholipase C, gamma-1: sl; phosphatidylinositol phospholipase C, beta: norpA; phosphatidylinositol phospholipase C, epsilon: 106107515.
* Inositol 1-phosphate => myo-Inositol. Inositol 1-phosphate + H2O <=> myo-Inositol + Orthophosphate (R01185, EC 3.1.3.25). Catalysed by myo-inositol-1(or 4)-monophosphatase: 106107092.
* myo-Inositol <=> 2,4,6/3,5-Pentahydroxycyclohexanone. myo-Inositol + NAD+ <=> 2,4,6/3,5-Pentahydroxycyclohexanone + NADH + H+ (R01183, EC 1.1.1.18). Catalysed by myo-inositol 2-dehydrogenase / D-chiro-inositol 1-dehydrogenase: 106100408.
* 3-Oxopropanoate => Acetyl-CoA. 3-Oxopropanoate + CoA + NAD+ <=> Acetyl-CoA + CO2 + NADH + H+ (R00705, EC 1.2.1.18, 1.2.1.27). Catalysed by malonate-semialdehyde dehydrogenase (acetylating) / methylmalonate-semialdehyde dehydrogenase: 106104420.
* 3-Oxopropanoate => Acetyl-CoA. 3-Oxopropanoate + CoA + NADP+ <=> Acetyl-CoA + CO2 + NADPH + H+ (R00706, EC 1.2.1.18). Catalysed by malonate-semialdehyde dehydrogenase (acetylating) / methylmalonate-semialdehyde dehydrogenase: 106104420.
* Glycerone phosphate => D-Glyceraldehyde 3-phosphate. D-Glyceraldehyde 3-phosphate <=> Glycerone phosphate (R01015, EC 5.3.1.1). Catalysed by triosephosphate isomerase (TIM): Tpi (106104474).
* myo-Inositol => D-Glucuronate. myo-Inositol + Oxygen <=> D-Glucuronate + H2O (R01184, EC 1.13.99.1). Catalysed by inositol oxygenase: 106109568.
* myo-Inositol => 1-Phosphatidyl-D-myo-inositol. CDP-diacylglycerol + myo-Inositol <=> CMP + 1-Phosphatidyl-D-myo-inositol (R01802, EC 2.7.8.11). Catalysed by CDP-diacylglycerol--inositol 3-phosphatidyltransferase: Pis (106108851).
* 1-Phosphatidyl-D-myo-inositol => 1-Phosphatidyl-1D-myo-inositol 3-phosphate. ATP + 1-Phosphatidyl-D-myo-inositol <=> ADP + 1-Phosphatidyl-1D-myo-inositol 3-phosphate (R03362, EC 2.7.1.137). Catalysed by phosphatidylinositol 3-kinase: Pi3K59F (106106456).
* 1-Phosphatidyl-1D-myo-inositol 3-phosphate => 1-Phosphatidyl-D-myo-inositol. 1-Phosphatidyl-1D-myo-inositol 3-phosphate + H2O <=> 1-Phosphatidyl-D-myo-inositol + Orthophosphate (R03363, EC 3.1.3.67). Catalysed by phosphatidylinositol-3,4,5-trisphosphate 3-phosphatase and dual-specificity protein phosphatase PTEN: Pten (106110694).
* Phosphatidylinositol-3,4,5-trisphosphate => 1-Phosphatidyl-D-myo-inositol 4,5-bisphosphate. Phosphatidylinositol-3,4,5-trisphosphate + H2O <=> 1-Phosphatidyl-D-myo-inositol 4,5-bisphosphate + Orthophosphate (R04513, EC 3.1.3.67). Catalysed by phosphatidylinositol-3,4,5-trisphosphate 3-phosphatase and dual-specificity protein phosphatase PTEN: Pten.
* 1-Phosphatidyl-D-myo-inositol 4,5-bisphosphate => 1-Phosphatidyl-1D-myo-inositol 4-phosphate. 1-Phosphatidyl-D-myo-inositol 4,5-bisphosphate + H2O <=> 1-Phosphatidyl-1D-myo-inositol 4-phosphate + Orthophosphate (R04404, EC 3.1.3.36). Catalysed by inositol polyphosphate 5-phosphatase INPP5B/F: Ocrl (106110030); inositol polyphosphate 5-phosphatase INPP5E: INPP5E (106107218); synaptojanin: Synj (106106412).
* 1-Phosphatidyl-1D-myo-inositol 3,5-bisphosphate => 1-Phosphatidyl-1D-myo-inositol 5-phosphate. 1-Phosphatidyl-1D-myo-inositol 3,5-bisphosphate + H2O <=> 1-Phosphatidyl-1D-myo-inositol 5-phosphate + Orthophosphate (R10928, EC 3.1.3.95). Catalysed by myotubularin-related protein 1/2: mtm (106107847); myotubularin-related protein 3/4: 106107841; myotubularin-related protein 6/7/8: Mtmr6 (106105546).
* 1-Phosphatidyl-1D-myo-inositol 5-phosphate => 1-Phosphatidyl-D-myo-inositol 4,5-bisphosphate. ATP + 1-Phosphatidyl-1D-myo-inositol 5-phosphate <=> ADP + 1-Phosphatidyl-D-myo-inositol 4,5-bisphosphate (R05803, EC 2.7.1.149). Catalysed by 1-phosphatidylinositol-5-phosphate 4-kinase: PIP4K (106104853).
* 1-Phosphatidyl-D-myo-inositol 4,5-bisphosphate => Phosphatidylinositol-3,4,5-trisphosphate. ATP + 1-Phosphatidyl-D-myo-inositol 4,5-bisphosphate <=> ADP + Phosphatidylinositol-3,4,5-trisphosphate (R04545, EC 2.7.1.153). Catalysed by phosphatidylinositol-4,5-bisphosphate 3-kinase catalytic subunit alpha/beta/delta: Pi3K92E (106104487).
* Phosphatidylinositol-3,4,5-trisphosphate => 1-Phosphatidyl-1D-myo-inositol 3,4-bisphosphate. Phosphatidylinositol-3,4,5-trisphosphate + H2O <=> 1-Phosphatidyl-1D-myo-inositol 3,4-bisphosphate + Orthophosphate (R09827, EC 3.1.3.36). Catalysed by inositol polyphosphate 5-phosphatase INPP5B/F: Ocrl; inositol polyphosphate 5-phosphatase INPP5E: INPP5E; synaptojanin: Synj.
* 1-Phosphatidyl-1D-myo-inositol 3,5-bisphosphate => 1-Phosphatidyl-1D-myo-inositol 3-phosphate. 1-Phosphatidyl-1D-myo-inositol 3,5-bisphosphate + H2O <=> 1-Phosphatidyl-1D-myo-inositol 3-phosphate + Orthophosphate (R12124, EC 3.1.3.-). Catalysed by phosphatidylinositol 3,5-bisphosphate 5-phosphatase: FIG4 (106106728).
* 1-Phosphatidyl-1D-myo-inositol 4-phosphate => 1-Phosphatidyl-D-myo-inositol. 1-Phosphatidyl-1D-myo-inositol 4-phosphate + H2O <=> 1-Phosphatidyl-D-myo-inositol + Orthophosphate (R11680, EC 3.1.3.-). Catalysed by phosphatidylinositol 4-phosphatase: Sac1 (106102906); phosphatidylinositol 4-phosphatase: sp3 (106106110).
* D-myo-Inositol 1,4,5-trisphosphate => 1D-myo-Inositol 1,4-bisphosphate. D-myo-Inositol 1,4,5-trisphosphate + H2O <=> 1D-myo-Inositol 1,4-bisphosphate + Orthophosphate (R03394, EC 3.1.3.56). Catalysed by inositol polyphosphate 5-phosphatase INPP5A: 5PtaseI; inositol polyphosphate 5-phosphatase INPP5J/K: 106107665.
* 1D-myo-Inositol 1,4-bisphosphate => myo-Inositol 4-phosphate. 1D-myo-Inositol 1,4-bisphosphate + H2O <=> myo-Inositol 4-phosphate + Orthophosphate (R03393, EC 3.1.3.57). Catalysed by inositol polyphosphate 1-phosphatase: Ipp.
* myo-Inositol 4-phosphate => myo-Inositol. myo-Inositol 4-phosphate + H2O <=> myo-Inositol + Orthophosphate (R01186, EC 3.1.3.25). Catalysed by myo-inositol-1(or 4)-monophosphatase: 106107092.
* D-myo-Inositol 1,4,5-trisphosphate => 1D-myo-Inositol 1,4,5,6-tetrakisphosphate. ATP + D-myo-Inositol 1,4,5-trisphosphate <=> ADP + 1D-myo-Inositol 1,4,5,6-tetrakisphosphate (R05800, EC 2.7.1.151). Catalysed by inositol-polyphosphate multikinase: Ipk2.
* 1D-myo-Inositol 1,4,5,6-tetrakisphosphate => 1D-myo-Inositol 1,3,4,5,6-pentakisphosphate. ATP + 1D-myo-Inositol 1,4,5,6-tetrakisphosphate <=> ADP + 1D-myo-Inositol 1,3,4,5,6-pentakisphosphate (R05801, EC 2.7.1.151). Catalysed by inositol-polyphosphate multikinase: Ipk2.
* 1D-myo-Inositol 1,3,4,5-tetrakisphosphate => D-myo-Inositol 1,4,5-trisphosphate. 1D-myo-Inositol 1,3,4,5-tetrakisphosphate + H2O <=> D-myo-Inositol 1,4,5-trisphosphate + Orthophosphate (R03434, EC 3.1.3.62). Catalysed by multiple inositol-polyphosphate phosphatase / 2,3-bisphosphoglycerate 3-phosphatase: 106105623, 106105624, 106107414, 106107576, 106109194.
* 1D-myo-Inositol 1,3,4-trisphosphate => 1D-myo-Inositol 1,3,4,5-tetrakisphosphate. ATP + 1D-myo-Inositol 1,3,4-trisphosphate <=> ADP + 1D-myo-Inositol 1,3,4,5-tetrakisphosphate (R03428, EC 2.7.1.159). Catalysed by inositol-1,3,4-trisphosphate 5/6-kinase / inositol-tetrakisphosphate 1-kinase: 106101603.
* Phytic acid => 1-Diphosinositol pentakisphosphate. ATP + Phytic acid <=> ADP + 1-Diphosinositol pentakisphosphate (R05799, EC 2.7.4.24). Catalysed by inositol-hexakisphosphate/diphosphoinositol-pentakisphosphate 1-kinase: l(1)G0196 (106109275).
* 1-Diphosinositol pentakisphosphate => 1D-myo-Inositol 1,5-bis(diphosphate) 2,3,4,6-tetrakisphosphate. ATP + 1-Diphosinositol pentakisphosphate <=> ADP + 1D-myo-Inositol 1,5-bis(diphosphate) 2,3,4,6-tetrakisphosphate (R10548, EC 2.7.4.21). Catalysed by inositol-hexakisphosphate 5-kinase: Ip6k (106108602).
* Phytic acid => 5-PP-InsP5. ATP + Phytic acid <=> ADP + 5-PP-InsP5 (R09087, EC 2.7.4.21). Catalysed by inositol-hexakisphosphate 5-kinase: Ip6k.
* 5-PP-InsP5 => 1D-myo-Inositol 1,5-bis(diphosphate) 2,3,4,6-tetrakisphosphate. ATP + 5-PP-InsP5 <=> ADP + 1D-myo-Inositol 1,5-bis(diphosphate) 2,3,4,6-tetrakisphosphate (R08964, EC 2.7.4.24). Catalysed by inositol-hexakisphosphate/diphosphoinositol-pentakisphosphate 1-kinase: l(1)G0196.
* 1D-myo-Inositol 3,4,5,6-tetrakisphosphate <=> 1D-myo-Inositol 1,3,4,5,6-pentakisphosphate. ATP + 1D-myo-Inositol 3,4,5,6-tetrakisphosphate <=> ADP + 1D-myo-Inositol 1,3,4,5,6-pentakisphosphate (R03479, EC 2.7.1.134). Catalysed by inositol-1,3,4-trisphosphate 5/6-kinase / inositol-tetrakisphosphate 1-kinase: 106101603.
* D-Glucose 6-phosphate <=> 1D-myo-Inositol 3-phosphate (R07324, EC 5.5.1.4). Catalysed by myo-inositol-1-phosphate synthase: Inos (106105240).
* 1D-chiro-Inositol <=> 1-Keto-D-chiro-inositol. 1D-chiro-Inositol + NAD+ <=> 1-Keto-D-chiro-inositol + NADH + H+ (R09951, EC 1.1.1.369). Catalysed by myo-inositol 2-dehydrogenase / D-chiro-inositol 1-dehydrogenase: 106100408.

This pathway is Inositol phosphate metabolism - Papilio polytes (common Mormon).
KEGG pathway ppot00562
Class: Metabolism > Carbohydrate metabolism

Modules complete in this genome:
* Inositol phosphate metabolism, PI=> PIP2 => Ins(1,4,5)P3 => Ins(1,3,4,5)P4 (M00130)
* Inositol phosphate metabolism, Ins(1,3,4)P3 => phytate (M00132)
